DTTP biosynthesis in Succinatimonas hippei YIT 12066

Class: Pyrimidine metabolism. Proteins placed by automatic annotation (unreviewed entries).

Member: thymidylate synthase (EC 2.1.1.45). Genes: thyA (HMPREF9444_00482, E8LIH0)
  dUMP + (6R)-5,10-methylene-5,6,7,8-tetrahydrofolate = 7,8-dihydrofolate + dTMP [RHEA:12104]
